Amino Acid Metabolism in Oceanibaculum indicum P24
Subsystem of EMBL GEMs Oceanibaculum indicum P24, a genome-scale metabolic model of Oceanibaculum indicum P24. It holds 3 reactions and 4 genes.
The model file names no subsystems; reactions are grouped by the subsystem or pathway that their identifiers have in BiGG, VMH, KEGG or MetaCyc, so a group may be only a fragment of its pathway.

1. L-alanine dehydrogenase (ALAD_L), EC 1.4.1.1
   L-Alanine + H2O + NAD+ -> H+ + NADH + Ammonium + Pyruvate  (cytosol)
   Genes: WP_008945693.1

2. Ornithine transacetylase (ORNTAC), EC 2.3.1.35
   N2-Acetyl-L-ornithine + L-Glutamate <-> N-Acetyl-L-glutamate + Ornithine  (cytosol)
   Genes: WP_008944865.1 or WP_083859856.1

3. Phenylacetate-CoA ligase (hydroxyphenylacetate) (PACCOAL2), EC 6.2.1.-
   ATP + CoA + 4-Hydroxyphenylacetate -> AMP + Diphosphate + 4 Hydroxyphenylacetyl CoA C29H42N7O18P3S  (cytosol)
   Genes: WP_008943415.1